MapMan bin: Solute transport > carrier-mediated transport > MFS superfamily > small solute transporter (BT1)
Species: Dioscorea dumetorum
Database: MapMan bin assignment (PLAZA 5.0)
Identifier: 24.2.2.5
Parent bin: Solute transport > carrier-mediated transport > MFS superfamily

Genes assigned to this bin (11):
DDU407G0369, DDU613G0119, DDU375G0009, DDU506G0077, DDU509G0140, DDU506G0298, DDU286G0007, DDU845G0026, DDU512G0284, DDU561G0014, DDU775G0197
